Organism: Homo sapiens
Category: Metabolite Pathway / Drug Action

## Reactions among these elements
1. Cyclophosphamide + Oxygen + Water => Chloroacetaldehyde + 3-Dechloroethylifosfamide + Hydrogen peroxide; enzyme: Cytochrome P450 3A4 (CYP3A4), Cytochrome P450 2B6 (CYP2B6)
2. Cyclophosphamide + Oxygen + NADPH + Hydrogen Ion => 4-Hydroxycyclophosphamide + Water + NADP; enzyme: Cytochrome P450 2C9 (CYP2C9), Cytochrome P450 2B6 (CYP2B6), Cytochrome P450 2C19 (CYP2C19), Cytochrome P450 3A4 (CYP3A4), Cytochrome P450 2C8 (CYP2C8), Cytochrome P450 2A6 (CYP2A6)
3. 4-Hydroxycyclophosphamide + NAD => 4-Ketocyclophosphamide + NADH; enzyme: Cytochrome P450 3A4 (CYP3A4)
4. Acrolein + NAD + Water => Acrylic acid + NADH + Hydrogen Ion; enzyme: Retinal dehydrogenase 1 (ALDH1A1), Aldehyde dehydrogenase, dimeric NADP-preferring (ALDH3A1)
5. Acrolein => Acrylic acid; enzyme: Retinal dehydrogenase 1 (ALDH1A1), Aldehyde dehydrogenase, dimeric NADP-preferring (ALDH3A1)
6. Aldophosphamide + NAD + Water => Carboxyphosphamide + NADH + Hydrogen Ion; enzyme: Retinal dehydrogenase 1 (ALDH1A1), Aldehyde dehydrogenase, dimeric NADP-preferring (ALDH3A1)

## Proteins
Cytochrome P450 2A6 (CYP2A6, P11509); Cytochrome P450 2B6 (CYP2B6, P20813); Cytochrome P450 2C19 (CYP2C19, P33261); Cytochrome P450 2C8 (CYP2C8, P10632); Cytochrome P450 3A4 (CYP3A4, P08684); Retinal dehydrogenase 1 (ALDH1A1, P00352); Cytochrome P450 2C9 (CYP2C9, P11712); Aldehyde dehydrogenase, dimeric NADP-preferring (ALDH3A1, P30838)

## Compounds and other labels in the diagram
3-Dechloroethylifosfamide; 4-Hydroxycyclophosphamide; 4-Ketocyclophosphamide; Acrolein; Acrylic acid; Adenine; Adenosine; Aldophosphamide; Apoptosis; Carboxyphosphamide; Chloride ion; Chloroacetaldehyde; Cyclophosphamide; Guanine; Hydrogen Ion; Hydrogen peroxide; Liver; NAD; NADH; NADP; NADPH; Nornitrogen mustard; Oxygen; Phosphoramide Aziridinium; Phosphoramide mustard; Water

## Description
Cyclophosphamide is an antineoplastic alkylating agent used to treat lymphoma and leukemia. Cyclophosphamide is either injected or taken orally to enter the blood where it travels to the liver in order to be activated by various enzymes and cytochrome p450 isoforms (2A6, 2B6, 3A4, 2C9, 2C18, 2C19) eventually into aldophosphamide. Aldophosphamide is released into the bloodstream through Golgi apparatus vesicles. Aldophosphamide is then taken up by cancer cells into the cytosol where it is then degraded into acrolein and carboxyphosphamide but more importantly it turns into phosphoramide mustard, the main cytotoxic agent. Phosphoramide mustard carries out its cytotoxic events in three different ways. Firstly, it alkylates DNA bases resulting in the DNA becoming fragmented by repair enzymes trying to replace the alkylated bases with new ones. This prevents DNA synthesis and RNA transcription as the DNA is damaged and cannot be read properly. Phosphoramide mustard also works by creating crosslinks between DNA bases preventing DNA from being "unzipped" for replication or transcription. Lastly, phosphoramide mustard works by inducing the misfiring of nucleotides leading to single nucleotide polymorphisms that can possibly cause larger-scale problems in mutations. All three mechanisms of phosphoramide mustard inhibit cellular survival through replication and RNA synthesis, effectively killing the cancer cell. Because the metabolism of cyclophosphamide is linked with the production of the active cytotoxic agent, cyclophosphamide induces its own metabolism with results in an increase in blood plasma clearance (short half-lives). Cyclophosphamide also can cause adverse effects such as alopecia (spot baldness), sterility, birth defects, mutations, and other types of cancer. It is administered as an intravenous injection or an oral tablet.

## References
PMID 14702039, PMID 9322882, PMID 29126136, PMID 9409631, PMID 2726448, PMID 2748347, PMID 11470993, PMID 15190123, PMID 2573390, PMID 11950794, PMID 9732415

Pathway: Cyclophosphamide Action Pathway (New) (SMP0122835, PW124171)